L-proline degradation into L-glutamate in Aspergillus wentii DTO 134E9

Class: Amino-acid degradation. Proteins placed by automatic annotation (unreviewed entries).

Sub-pathway: L-glutamate from L-proline
Step 2 of 2: L-glutamate gamma-semialdehyde dehydrogenase (EC 1.2.1.88). Genes: ASPWEDRAFT_32527 (A0A1L9R5Y9), ASPWEDRAFT_107887 (A0A1L9RNY7), ASPWEDRAFT_99094 (A0A1L9S0F0)
  L-glutamate 5-semialdehyde + NAD(+) + H2O = L-glutamate + NADH + 2 H(+) [RHEA:30235]
